MapMan bin: Protein biosynthesis > organelle machinery > mitochondrial ribosome > mitochondrial ribosome-associated proteins > regulatory protein (PNM1)
Species: Lolium perenne
Database: MapMan bin assignment (PLAZA 5.0)
Identifier: 17.7.1.3.1
Parent bin: Protein biosynthesis > organelle machinery > mitochondrial ribosome > mitochondrial ribosome-associated proteins

Genes assigned to this bin (1):
- V3.Lp_chr2_0G5384
